Organism: Paludibacter propionicigenes WB4. Proteins placed by automatic annotation (unreviewed entries).

Sub-pathway: 7,8-dihydroneopterin triphosphate from GTP
Step 1 of 1: GTP cyclohydrolase I (EC 3.5.4.16). Genes: folE (Palpr_2385, E4T723)
  GTP + H2O = 7,8-dihydroneopterin 3'-triphosphate + formate + H(+) [RHEA:17473]

Pathway: 7,8-dihydroneopterin triphosphate biosynthesis (cofactor biosynthesis) in Paludibacter propionicigenes WB4.
